AGORA2 Oceanobacillus picturae strain S1: Glycerophospholipid metabolism (part 1 of 2)
Organism: Oceanobacillus picturae strain S1
172 reactions and 31 genes.
Reactions are grouped by the subsystem they have in other AGORA2 strains.

- 14-methyl-hexa-decanoyl-ACP + CoA ⇌ acyl carrier protein + fa12coa,Anteiso-C17:0 CoA Anteisoheptadecanoyl-CoA in the cytoplasm. 14-methyl-hexa-decanoyl-ACP[acyl-carrier-protein] transferase (EC 2.3.1.180), encoded by g.242144.CDS.765.
- 2-methylbutanoyl-CoA(4-) + acyl carrier protein ⇌ 2-methylbutanoyl-ACP,2-methylbutyryl-ACP + CoA in the cytoplasm. 2-methylbutanoyl-CoA[acyl-carrier-protein] transferase (EC 2.3.1.180), encoded by g.242144.CDS.765.
- 12-methyl-tetra-decanoyl-ACP + CoA ⇌ acyl carrier protein + fa4coa,Anteiso-C15:0 CoA Anteisopentadecanoyl-CoA in the cytoplasm. 12-methyl-tetra-decanoyl-ACP[acyl-carrier-protein] transferase (EC 2.3.1.180), encoded by g.242144.CDS.765.
- acyl carrier protein + isobutyryl-CoA(4-) ⇌ 2-methylpropionyl-ACP,isobutyryl-ACP + CoA in the cytoplasm. 2-methylpropionyl-CoA[acyl-carrier-protein] transferase (EC 2.3.1.180), encoded by g.242144.CDS.765.
- 14-methyl-pentadecanoyl-ACP + CoA ⇌ acyl carrier protein + fa6coa,Iso-C16:0 CoA Isohexadecanoyl-CoA in the cytoplasm. 14-methyl-pentadecanoyl-ACP[acyl-carrier-protein] transferase (EC 2.3.1.180), encoded by g.242144.CDS.765.
- 15-methyl-hexa-decanoyl-ACP + CoA ⇌ acyl carrier protein + fa11coa, Iso-C17:0 CoA Isoheptadecanoyl-CoA in the cytoplasm. 15-methyl-hexa-decanoyl-ACP[acyl-carrier-protein] transferase (EC 2.3.1.180), encoded by g.242144.CDS.765.
- 13-methyl-tetra-decanoyl-ACP + CoA ⇌ acyl carrier protein + fa3coa,Iso-C15:0 CoA Isopentadecanoyl-CoA in the cytoplasm. 13-methyl-tetra-decanoyl-ACP[acyl-carrier-protein] transferase (EC 2.3.1.180), encoded by g.242144.CDS.765.
- 12-methyl-tridecanoyl-ACP + CoA ⇌ acyl carrier protein + fa1coa,Iso-C14:0 CoA Isotetradecanoyl-CoA in the cytoplasm. 12-methyl-tridecanoyl-ACP[acyl-carrier-protein] transferase (EC 2.3.1.180), encoded by g.242144.CDS.765.
- acyl carrier protein + Isovaleryl-CoA ⇌ 3-methylbutanoyl-ACP,isovaleryl-ACP + CoA in the cytoplasm. 3-methylbutanoyl-CoA[acyl-carrier-protein] transferase (EC 2.3.1.180), encoded by g.242144.CDS.765.
- CoA + Palmitoyl-ACP (n-C16:0ACP) ⇌ acyl carrier protein + Palmitoyl-CoA (n-C16:0CoA) in the cytoplasm. hexadecanoyl-ACP[acyl-carrier-protein] transferase (EC 2.3.1.180), encoded by g.242144.CDS.765.
- CoA + Octadecanoyl-ACP (n-C18:0ACP) ⇌ acyl carrier protein + Stearoyl-CoA (n-C18:0CoA) in the cytoplasm. stearyl-ACP[acyl-carrier-protein] transferase (EC 2.3.1.180), encoded by g.242144.CDS.765.
- CoA + Myristoyl-ACP (n-C14:0ACP) ⇌ acyl carrier protein + Tetradecanoyl-CoA (n-C14:0CoA) in the cytoplasm. tetradecanoyl-ACP[acyl-carrier-protein] transferase (EC 2.3.1.180), encoded by g.242144.CDS.765.
- 1-tetradecanoyl-sn-glycerol 3-phosphate + Tetradecanoyl-CoA (n-C14:0CoA) → CoA + 1,2-ditetradecanoyl-sn-glycerol 3-phosphate in the cytoplasm. myristoyl-1-acylglycerol-3-phosphate O-acyltransferase (EC 2.3.1.51), encoded by g.242144.CDS.1971.
- CTP + H+ + 1,2-ditetradecanoyl-sn-glycerol 3-phosphate → CDP-1,2-ditetradecanoylglycerol + Diphosphate in the cytoplasm. CDP-diacylglycerol synthetase (n-C14:0) (EC 2.7.7.41), encoded by g.242144.CDS.705.
- CDP-1,2-ditetradecanoylglycerol + Glycerol 3-phosphate → CMP + H+ + Phosphatidylglycerophosphate (ditetradecanoyl, n-C14:0) in the cytoplasm. Phosphatidylglycerol synthase (n-C14:0) (EC 2.7.8.5), encoded by g.242144.CDS.316.
- H2O + Phosphatidylglycerophosphate (ditetradecanoyl, n-C14:0) → Phosphatidylglycerol (ditetradecanoyl, n-C14:0) + phosphate in the cytoplasm. phosphatidylglycerol phosphate phosphatase (n-C14:0) (EC 3.1.3.27), encoded by g.242144.CDS.1491.
- 2 Phosphatidylglycerol (ditetradecanoyl, n-C14:0) ⇌ cardiolipin (tetratetradecanoyl, n-C14:0) + Glycerol in the cytoplasm. myristoyl-cardiolipin synthase (EC 2.7.8.-), encoded by g.242144.CDS.2620 or g.242144.CDS.3154.
- 2 Phosphatidylglycerol (dihexadecanoyl, n-C16:0) ⇌ cardiolipin (tetrahexadecanoyl, n-C16:0) + Glycerol in the cytoplasm. palmitoyl-cardiolipin synthase (EC 2.7.8.-), encoded by g.242144.CDS.2620 or g.242144.CDS.3154.
- 2 Phosphatidylglycerol (dioctadecanoyl, n-C18:0) ⇌ cardiolipin (tetraoctadecanoyl, n-C18:0) + Glycerol in the cytoplasm. stearoyl-cardiolipin synthase (EC 2.7.8.-), encoded by g.242144.CDS.3154 or g.242144.CDS.2620.
- 2 Phosphatidylglycerol (12-methyl-tetradecanoyl, anteiso-C15) ⇌ cardiolipin (12-methyl-tetradecanoyl, anteiso-C15) + Glycerol in the cytoplasm. anteisopentadecanoyl-cardiolipin synthase (EC 2.7.8.-), encoded by g.242144.CDS.3154 or g.242144.CDS.2620.
- 2 Phosphatidylglycerol (14-methyl-hexadecanoyl, anteiso-C17) ⇌ cardiolipin (14-methyl-hexadecanoyl, anteiso-C17) + Glycerol in the cytoplasm. anteisoheptadecanoyl-cardiolipin synthase (EC 2.7.8.-), encoded by g.242144.CDS.3154 or g.242144.CDS.2620.
- 2 Phosphatidylglycerol (12-methyltridecanoyl, iso-C14) ⇌ cardiolipin (12-methyl-tridecanoyl, iso-C14) + Glycerol in the cytoplasm. isotetradecanoyl-cardiolipin synthase (EC 2.7.8.-), encoded by g.242144.CDS.2620 or g.242144.CDS.3154.
- 2 Phosphatidylglycerol (13-methyltetradecanoyl, iso-C15) ⇌ cardiolipin (13-methyl-tetradecanoyl, iso-C15) + Glycerol in the cytoplasm. isopentadecanoyl-cardiolipin synthase (EC 2.7.8.-), encoded by g.242144.CDS.2620 or g.242144.CDS.3154.
- 2 Phosphatidylglycerol (14-methylpentadecanoyl, iso-C16) ⇌ cardiolipin (14-methyl-pentadecanoyl, iso-C16) + Glycerol in the cytoplasm. isohexadecanoyl-cardiolipin synthase (EC 2.7.8.-), encoded by g.242144.CDS.2620 or g.242144.CDS.3154.
- 2 Phosphatidylglycerol (15-methyl-hexadecanoyl, iso-C17) ⇌ cardiolipin (15-methyl-hexadecanoyl, iso-C17) + Glycerol in the cytoplasm. isoheptadecanoyl-cardiolipin synthase (EC 2.7.8.-), encoded by g.242144.CDS.3154 or g.242144.CDS.2620.
- Glycerol + NAD+ → glycerone + H+ + NADH in the cytoplasm. Glycerol dehydrogenase (EC 1.1.1.6), encoded by g.242144.CDS.1328 or g.242144.CDS.1328.
- ATP + Glycerol → ADP + Glycerol 3-phosphate + H+ in the cytoplasm. Glycerol Kinase (EC 2.7.1.30), encoded by g.242144.CDS.1996 or g.242144.CDS.1843.
- Dodecanoyl-ACP (n-C12:0ACP) + Glycerol 3-phosphate → 1-acyl-sn-glycerol 3-phosphate(2-) + acyl carrier protein in the cytoplasm. glycerol-3-phosphate acyltransferase (C12:0) (EC 2.3.1.15), encoded by (g.242144.CDS.653 or g.242144.CDS.429) and (g.242144.CDS.2414 or g.242144.CDS.337 or g.242144.CDS.3090).
- 1-acyl-sn-glycerol 3-phosphate(2-) + Dodecanoyl-ACP (n-C12:0ACP) → acyl carrier protein + 1,2-didodecanoyl-sn-glycerol 3-phosphate in the cytoplasm. 1-tetradecanoyl-sn-glycerol 3-phosphate O-acyltransferase (n-C12:0) (EC 2.3.1.51), encoded by g.242144.CDS.1971.
- CTP + H+ + 1,2-didodecanoyl-sn-glycerol 3-phosphate → CDP-1,2-didodecanoylglycerol + Diphosphate in the cytoplasm. CDP-diacylglycerol synthetase (n-C12:0) (EC 2.7.7.41), encoded by g.242144.CDS.705.
- CDP-1,2-didodecanoylglycerol + Glycerol 3-phosphate → CMP + H+ + Phosphatidylglycerophosphate (didodecanoyl, n-C12:0) in the cytoplasm. Phosphatidylglycerol synthase (n-C12:0) (EC 2.7.8.5), encoded by g.242144.CDS.316.
- H2O + Phosphatidylglycerophosphate (didodecanoyl, n-C12:0) → Phosphatidylglycerol (didodecanoyl, n-C12:0) + phosphate in the cytoplasm. phosphatidylglycerol phosphate phosphatase (n-C14:0) (EC 3.1.3.27), encoded by g.242144.CDS.1491.
- 1-acyl-sn-glycerol 3-phosphate(2-) + H2O → laurate + Glycerol 3-phosphate + H+ in the cytoplasm. Lysophospholipase L1 (2-acylglycerophosphotidate, n-C12:0) (EC 3.1.1.5), encoded by g.242144.CDS.1483.
- Glycerol 3-phosphate + Myristoyl-ACP (n-C14:0ACP) → 1-tetradecanoyl-sn-glycerol 3-phosphate + acyl carrier protein in the cytoplasm. glycerol-3-phosphate acyltransferase (C14:0) (EC 2.3.1.15), encoded by (g.242144.CDS.3090 or g.242144.CDS.2414 or g.242144.CDS.337) and (g.242144.CDS.653 or g.242144.CDS.429).
- 1-tetradecanoyl-sn-glycerol 3-phosphate + Myristoyl-ACP (n-C14:0ACP) → acyl carrier protein + 1,2-ditetradecanoyl-sn-glycerol 3-phosphate in the cytoplasm. 1-tetradecanoyl-sn-glycerol 3-phosphate O-acyltransferase (n-C14:0) (EC 2.3.1.51), encoded by g.242144.CDS.1971.
- 1-tetradecanoyl-sn-glycerol 3-phosphate + H2O → Glycerol 3-phosphate + H+ + tetradecanoate (n-C14:0) in the cytoplasm. Lysophospholipase L1 (2-acylglycerophosphotidate, n-C14:0) (EC 3.1.1.5), encoded by g.242144.CDS.1483.
- Glycerol 3-phosphate + cis-tetradec-7-enoyl-[acyl-carrier protein] (n-C14:1) → 1-tetradec-7-enoyl-sn-glycerol 3-phosphate + acyl carrier protein in the cytoplasm. glycerol-3-phosphate acyltransferase (C14:1) (EC 2.3.1.15), encoded by (g.242144.CDS.3090 or g.242144.CDS.337 or g.242144.CDS.2414) and (g.242144.CDS.429 or g.242144.CDS.653).
- 1-tetradec-7-enoyl-sn-glycerol 3-phosphate + cis-tetradec-7-enoyl-[acyl-carrier protein] (n-C14:1) → acyl carrier protein + 1,2-ditetradec-7-enoyl-sn-glycerol 3-phosphate in the cytoplasm. 1-tetradec-7-enoyl-sn-glycerol 3-phosphate O-acyltransferase (n-C14:1) (EC 2.3.1.51), encoded by g.242144.CDS.1971.
- CTP + H+ + 1,2-ditetradec-7-enoyl-sn-glycerol 3-phosphate → CDP-1,2-ditetradec-7-enoylglycerol + Diphosphate in the cytoplasm. CDP-diacylglycerol synthetase (n-C14:1) (EC 2.7.7.41), encoded by g.242144.CDS.705.
- CDP-1,2-ditetradec-7-enoylglycerol + Glycerol 3-phosphate → CMP + H+ + Phosphatidylglycerophosphate (ditetradec-7-enoyl, n-C14:1) in the cytoplasm. Phosphatidylglycerol synthase (n-C14:1) (EC 2.7.8.5), encoded by g.242144.CDS.316.
- H2O + Phosphatidylglycerophosphate (ditetradec-7-enoyl, n-C14:1) → Phosphatidylglycerol (ditetradec-7-enoyl, n-C14:1) + phosphate in the cytoplasm. phosphatidylglycerol phosphate phosphatase (n-C14:1) (EC 3.1.3.27), encoded by g.242144.CDS.1491.
- 1-tetradec-7-enoyl-sn-glycerol 3-phosphate + H2O → Glycerol 3-phosphate + H+ + tetradecenoate (n-C14:1) in the cytoplasm. Lysophospholipase L1 (2-acylglycerophosphotidate, n-C14:1) (EC 3.1.1.5), encoded by g.242144.CDS.1483.
- Glycerol 3-phosphate + Palmitoyl-ACP (n-C16:0ACP) → 1-hexadecanoyl-sn-glycerol 3-phosphate + acyl carrier protein in the cytoplasm. glycerol-3-phosphate acyltransferase (C16:0) (EC 2.3.1.15), encoded by (g.242144.CDS.429 or g.242144.CDS.653) and (g.242144.CDS.2414 or g.242144.CDS.337 or g.242144.CDS.3090).
- 1-hexadecanoyl-sn-glycerol 3-phosphate + Palmitoyl-CoA (n-C16:0CoA) → CoA + 1,2-dihexadecanoyl-sn-glycerol 3-phosphate in the cytoplasm. palmitoyl-1-acylglycerol-3-phosphate O-acyltransferase (EC 2.3.1.51), encoded by g.242144.CDS.1971.
- CTP + H+ + 1,2-dihexadecanoyl-sn-glycerol 3-phosphate → CDP-1,2-dihexadecanoylglycerol + Diphosphate in the cytoplasm. CDP-diacylglycerol synthetase (n-C16:0) (EC 2.7.7.41), encoded by g.242144.CDS.705.
- CDP-1,2-dihexadecanoylglycerol + Glycerol 3-phosphate → CMP + H+ + Phosphatidylglycerophosphate (dihexadecanoyl, n-C16:0) in the cytoplasm. Phosphatidylglycerol synthase (n-C16:0) (EC 2.7.8.5), encoded by g.242144.CDS.316.
- H2O + Phosphatidylglycerophosphate (dihexadecanoyl, n-C16:0) → Phosphatidylglycerol (dihexadecanoyl, n-C16:0) + phosphate in the cytoplasm. phosphatidylglycerol phosphate phosphatase (n-C16:0) (EC 3.1.3.27), encoded by g.242144.CDS.1491.
- 1-hexadecanoyl-sn-glycerol 3-phosphate + Palmitoyl-ACP (n-C16:0ACP) → acyl carrier protein + 1,2-dihexadecanoyl-sn-glycerol 3-phosphate in the cytoplasm. 1-hexadecanoyl-sn-glycerol 3-phosphate O-acyltransferase (n-C16:0) (EC 2.3.1.51), encoded by g.242144.CDS.1971.
- 1-hexadecanoyl-sn-glycerol 3-phosphate + H2O → Glycerol 3-phosphate + H+ + Hexadecanoate (n-C16:0) in the cytoplasm. Lysophospholipase L1 (2-acylglycerophosphotidate, n-C16:0) (EC 3.1.1.5), encoded by g.242144.CDS.1483.
- Glycerol 3-phosphate + cis-hexadec-9-enoyl-[acyl-carrier protein] (n-C16:1) → 1-hexadec-9-enoyl-sn-glycerol 3-phosphate + acyl carrier protein in the cytoplasm. glycerol-3-phosphate acyltransferase (C16:1) (EC 2.3.1.15), encoded by (g.242144.CDS.429 or g.242144.CDS.653) and (g.242144.CDS.3090 or g.242144.CDS.2414 or g.242144.CDS.337).
- 1-hexadec-9-enoyl-sn-glycerol 3-phosphate + cis-hexadec-9-enoyl-[acyl-carrier protein] (n-C16:1) → acyl carrier protein + 1,2-dihexadec-9-enoyl-sn-glycerol 3-phosphate in the cytoplasm. 1-hexadec-7-enoyl-sn-glycerol 3-phosphate O-acyltransferase (n-C16:1) (EC 2.3.1.51), encoded by g.242144.CDS.1971.
- CTP + H+ + 1,2-dihexadec-9-enoyl-sn-glycerol 3-phosphate → CDP-1,2-dihexadec-9-enoylglycerol + Diphosphate in the cytoplasm. CDP-diacylglycerol synthetase (n-C16:1) (EC 2.7.7.41), encoded by g.242144.CDS.705.
- CDP-1,2-dihexadec-9-enoylglycerol + Glycerol 3-phosphate → CMP + H+ + Phosphatidylglycerophosphate (dihexadec-9-enoyl, n-C16:1) in the cytoplasm. Phosphatidylglycerol synthase (n-C16:1) (EC 2.7.8.5), encoded by g.242144.CDS.316.
- H2O + Phosphatidylglycerophosphate (dihexadec-9-enoyl, n-C16:1) → Phosphatidylglycerol (dihexadec-9-enoyl, n-C16:1) + phosphate in the cytoplasm. phosphatidylglycerol phosphate phosphatase (n-C16:1) (EC 3.1.3.27), encoded by g.242144.CDS.1491.
- 1-hexadec-9-enoyl-sn-glycerol 3-phosphate + H2O → Glycerol 3-phosphate + H+ + Hexadecenoate (n-C16:1) in the cytoplasm. Lysophospholipase L1 (2-acylglycerophosphotidate, n-C16:1) (EC 3.1.1.5), encoded by g.242144.CDS.1483.
- Glycerol 3-phosphate + Octadecanoyl-ACP (n-C18:0ACP) → 1-octadecanoyl-sn-glycerol 3-phosphate + acyl carrier protein in the cytoplasm. glycerol-3-phosphate acyltransferase (C18:0) (EC 2.3.1.15), encoded by (g.242144.CDS.653 or g.242144.CDS.429) and (g.242144.CDS.3090 or g.242144.CDS.337 or g.242144.CDS.2414).
- 1-octadecanoyl-sn-glycerol 3-phosphate + Stearoyl-CoA (n-C18:0CoA) → CoA + 1,2-dioctadecanoyl-sn-glycerol 3-phosphate in the cytoplasm. stearoyl-1-acylglycerol-3-phosphate O-acyltransferase (EC 2.3.1.51), encoded by g.242144.CDS.1971.
- CTP + H+ + 1,2-dioctadecanoyl-sn-glycerol 3-phosphate → CDP-1,2-dioctadecanoylglycerol + Diphosphate in the cytoplasm. CDP-diacylglycerol synthetase (n-C18:0) (EC 2.7.7.41), encoded by g.242144.CDS.705.
- CDP-1,2-dioctadecanoylglycerol + Glycerol 3-phosphate → CMP + H+ + Phosphatidylglycerophosphate (dioctadecanoyl, n-C18:0) in the cytoplasm. Phosphatidylglycerol synthase (n-C18:0) (EC 2.7.8.5), encoded by g.242144.CDS.316.
- H2O + Phosphatidylglycerophosphate (dioctadecanoyl, n-C18:0) → Phosphatidylglycerol (dioctadecanoyl, n-C18:0) + phosphate in the cytoplasm. phosphatidylglycerol phosphate phosphatase (n-C18:0) (EC 3.1.3.27), encoded by g.242144.CDS.1491.
- CDP-1,2-dioctadecanoylglycerol + L-serine → CMP + H+ + phosphatidylserine (dioctadecanoyl, n-C18:0) in the cytoplasm. Phosphatidylserine syntase (n-C18:0) (EC 2.7.8.8), no gene assigned.
- H+ + phosphatidylserine (dioctadecanoyl, n-C18:0) → CO2 + phosphatidylethanolamine (dioctadecanoyl, n-C18:0) in the cytoplasm. Phosphatidylserine decarboxylase (n-C18:0) (EC 4.1.1.65), no gene assigned.
- 1-octadecanoyl-sn-glycerol 3-phosphate + Octadecanoyl-ACP (n-C18:0ACP) → acyl carrier protein + 1,2-dioctadecanoyl-sn-glycerol 3-phosphate in the cytoplasm. 1-octadecanoyl-sn-glycerol 3-phosphate O-acyltransferase (n-C18:0) (EC 2.3.1.51), encoded by g.242144.CDS.1971.
- 1-octadecanoyl-sn-glycerol 3-phosphate + H2O → Glycerol 3-phosphate + H+ + octadecanoate (n-C18:0) in the cytoplasm. Lysophospholipase L1 (2-acylglycerophosphotidate, n-C18:0) (EC 3.1.1.5), encoded by g.242144.CDS.1483.
- Glycerol 3-phosphate + cis-octadec-11-enoyl-[acyl-carrier protein] (n-C18:1) → 1-octadec-11-enoyl-sn-glycerol 3-phosphate + acyl carrier protein in the cytoplasm. glycerol-3-phosphate acyltransferase (C18:1) (EC 2.3.1.15), encoded by (g.242144.CDS.429 or g.242144.CDS.653) and (g.242144.CDS.3090 or g.242144.CDS.2414 or g.242144.CDS.337).
- 1-octadec-11-enoyl-sn-glycerol 3-phosphate + cis-octadec-11-enoyl-[acyl-carrier protein] (n-C18:1) → acyl carrier protein + 1,2-dioctadec-11-enoyl-sn-glycerol 3-phosphate in the cytoplasm. 1-octadec-7-enoyl-sn-glycerol 3-phosphate O-acyltransferase (n-C18:1) (EC 2.3.1.51), encoded by g.242144.CDS.1971.
- CTP + H+ + 1,2-dioctadec-11-enoyl-sn-glycerol 3-phosphate → CDP-1,2-dioctadec-11-enoylglycerol + Diphosphate in the cytoplasm. CDP-diacylglycerol synthetase (n-C18:1) (EC 2.7.7.41), encoded by g.242144.CDS.705.
- CDP-1,2-dioctadec-11-enoylglycerol + Glycerol 3-phosphate → CMP + H+ + Phosphatidylglycerophosphate (dioctadec-11-enoyl, n-C18:1) in the cytoplasm. Phosphatidylglycerol synthase (n-C18:1) (EC 2.7.8.5), encoded by g.242144.CDS.316.
- H2O + Phosphatidylglycerophosphate (dioctadec-11-enoyl, n-C18:1) → Phosphatidylglycerol (dioctadec-11-enoyl, n-C18:1) + phosphate in the cytoplasm. phosphatidylglycerol phosphate phosphatase (n-C18:1) (EC 3.1.3.27), encoded by g.242144.CDS.1491.
- 1-octadec-11-enoyl-sn-glycerol 3-phosphate + H2O → Glycerol 3-phosphate + H+ + octadecenoate (n-C18:1) in the cytoplasm. Lysophospholipase L1 (2-acylglycerophosphotidate, n-C18:1) (EC 3.1.1.5), encoded by g.242144.CDS.1483.
- fa4coa,Anteiso-C15:0 CoA Anteisopentadecanoyl-CoA + Glycerol 3-phosphate + H+ → 1-anteisopentadecanoyl-sn-glycerol 3-phosphate (12-methyl-tetradecanoyl, anteiso-C15) + CoA in the cytoplasm. anteisopentadecanoyl-glycerol-3-phosphate O-acyltransferase (EC 2.3.1.15), encoded by (g.242144.CDS.429 or g.242144.CDS.653) and (g.242144.CDS.3090 or g.242144.CDS.2414 or g.242144.CDS.337).
- 1-anteisopentadecanoyl-sn-glycerol 3-phosphate (12-methyl-tetradecanoyl, anteiso-C15) + fa4coa,Anteiso-C15:0 CoA Anteisopentadecanoyl-CoA → CoA + H+ + 1,2-dianteisopentadecanoyl-sn-glycerol 3-phosphate (12-methyl-tetradecanoyl, anteiso-C15) in the cytoplasm. anteisopentadecanoyl-1-acylglycerol-3-phosphate O-acyltransferase (EC 2.3.1.51), encoded by g.242144.CDS.1971.
- CTP + H+ + 1,2-dianteisopentadecanoyl-sn-glycerol 3-phosphate (12-methyl-tetradecanoyl, anteiso-C15) → CDP-1,2-dianteisopentadecanoylglycerol (12-methyl-tetradecanoyl, anteiso-C15) + Diphosphate in the cytoplasm. anteisopentadecanoyl-phosphatidate cytidylyltransferase (EC 2.7.7.41), encoded by g.242144.CDS.705.
- CDP-1,2-dianteisopentadecanoylglycerol (12-methyl-tetradecanoyl, anteiso-C15) + Glycerol 3-phosphate → CMP + H+ + Phosphatidylglycerophosphate (12-methyl-tetradecanoyl, anteiso-C15) in the cytoplasm. anteisopentadecanoyl-CDPdiacylglycerolsn-glycerol-3-phosphate 3-phosphatidyltransferase (EC 2.7.8.5), encoded by g.242144.CDS.316.
- H2O + Phosphatidylglycerophosphate (12-methyl-tetradecanoyl, anteiso-C15) → Phosphatidylglycerol (12-methyl-tetradecanoyl, anteiso-C15) + phosphate in the cytoplasm. anteisopentadecanoyl-Phosphatidylglycerophosphate phosphohydrolase (EC 3.1.3.27), encoded by g.242144.CDS.1491.
- fa12coa,Anteiso-C17:0 CoA Anteisoheptadecanoyl-CoA + Glycerol 3-phosphate → 1-anteisoheptadecanoyl-sn-glycerol 3-phosphate (14-methyl-hexadecanoyl, anteiso-C17) + CoA in the cytoplasm. anteisoheptadecanoyl-glycerol-3-phosphate O-acyltransferase (EC 2.3.1.15), encoded by (g.242144.CDS.429 or g.242144.CDS.653) and (g.242144.CDS.337 or g.242144.CDS.2414 or g.242144.CDS.3090).
- 1-anteisoheptadecanoyl-sn-glycerol 3-phosphate (14-methyl-hexadecanoyl, anteiso-C17) + fa12coa,Anteiso-C17:0 CoA Anteisoheptadecanoyl-CoA → CoA + 1,2-dianteisoheptadecanoyl-sn-glycerol 3-phosphate (14-methyl-hexadecanoyl, anteiso-C17) in the cytoplasm. anteisoheptadecanoyl-1-acylglycerol-3-phosphate O-acyltransferase (EC 2.3.1.51), encoded by g.242144.CDS.1971.
- CTP + H+ + 1,2-dianteisoheptadecanoyl-sn-glycerol 3-phosphate (14-methyl-hexadecanoyl, anteiso-C17) → CDP-1,2-dianteisoheptadecanoylglycerol (14-methyl-hexadecanoyl, anteiso-C17) + Diphosphate in the cytoplasm. anteisoheptadecanoyl-phosphatidate cytidylyltransferase (EC 2.7.7.41), encoded by g.242144.CDS.705.
- CDP-1,2-dianteisoheptadecanoylglycerol (14-methyl-hexadecanoyl, anteiso-C17) + Glycerol 3-phosphate → CMP + H+ + Phosphatidylglycerophosphate (14-methyl-hexadecanoyl, anteiso-C17) in the cytoplasm. anteisoheptadecanoyl-CDPdiacylglycerolsn-glycerol-3-phosphate 3-phosphatidyltransferase (EC 2.7.8.5), encoded by g.242144.CDS.316.
- H2O + Phosphatidylglycerophosphate (14-methyl-hexadecanoyl, anteiso-C17) → Phosphatidylglycerol (14-methyl-hexadecanoyl, anteiso-C17) + phosphate in the cytoplasm. anteisoheptadecanoyl-Phosphatidylglycerophosphate phosphohydrolase (EC 3.1.3.27), encoded by g.242144.CDS.1491.
- CDP-1,2-dianteisoheptadecanoylglycerol (14-methyl-hexadecanoyl, anteiso-C17) + L-serine → CMP + H+ + Phosphatidylserine (14-methyl-hexadecanoyl, anteiso-C17) in the cytoplasm. anteisoheptadecanoyl-CDPdiacylglycerol-serine O-phosphatidyltransferase (EC 2.7.8.8), no gene assigned.
- H+ + Phosphatidylserine (14-methyl-hexadecanoyl, anteiso-C17) → CO2 + Phosphatidylethanolamine (14-methyl-hexadecanoyl, anteiso-C17) in the cytoplasm. anteisoheptadecanoyl-phosphatidylserine decarboxylase (EC 4.1.1.65), no gene assigned.
- H2O + 1,2-dianteisoheptadecanoyl-sn-glycerol 3-phosphate (14-methyl-hexadecanoyl, anteiso-C17) → 1,2-Dianteisoheptadecanoyl-sn-glycerol + phosphate in the cytoplasm. anteisoheptadecanoyl-phosphatidic acid phosphatase (EC 3.1.3.4), no gene assigned.
- 1,2-Dianteisoheptadecanoyl-sn-glycerol + UDPglucose ⇌ H+ + Monoglucosyl-1,2 dianteisoheptadecanoylglycerol + UDP in the cytoplasm. anteisoheptadecanoyl-UDP-glucosyltransferase (monoglucosyl), encoded by g.242144.CDS.1723.
- Monoglucosyl-1,2 dianteisoheptadecanoylglycerol + UDPglucose ⇌ Diglucosyl-1,2 dianteisoheptadecanoylglycerol + H+ + UDP in the cytoplasm. anteisoheptadecanoyl-UDP-glucosyltransferase (diglucosyl), encoded by g.242144.CDS.1723.
- 1,2-Dianteisoheptadecanoyl-sn-glycerol + ATP → ADP + H+ + 1,2-dianteisoheptadecanoyl-sn-glycerol 3-phosphate (14-methyl-hexadecanoyl, anteiso-C17) in the cytoplasm. anteisoheptadecanoyl-Diacylglycerol kinase (EC 2.7.1.107), encoded by g.242144.CDS.471.